L-arginine biosynthesis in Mycobacterium shimoidei

Class: Amino-acid biosynthesis. Proteins placed by automatic annotation (unreviewed entries).

Sub-pathway: N(2)-acetyl-L-ornithine from L-glutamate
Step 1 of 4: amino-acid N-acetyltransferase (EC 2.3.1.1); glutamate N-acetyltransferase (EC 2.3.1.35). Genes: argJ (MSP7336_03590, A0A375Z2I6)
  L-glutamate + acetyl-CoA = N-acetyl-L-glutamate + CoA + H(+) [RHEA:24292]
  N(2)-acetyl-L-ornithine + L-glutamate = N-acetyl-L-glutamate + L-ornithine [RHEA:15349]
Step 2 of 4: acetylglutamate kinase (EC 2.7.2.8). Genes: argB (MSP7336_03589, A0A1E3T761)
  N-acetyl-L-glutamate + ATP = N-acetyl-L-glutamyl 5-phosphate + ADP [RHEA:14629]
Step 3 of 4: N-acetyl-gamma-glutamyl-phosphate reductase (EC 1.2.1.38). Genes: argC (MSP7336_03591, A0A375Z2B3)
  N-acetyl-L-glutamate 5-semialdehyde + phosphate + NADP(+) = N-acetyl-L-glutamyl 5-phosphate + NADPH + H(+) [RHEA:21588]
Step 4 of 4: acetylornithine transaminase (EC 2.6.1.11). Genes: argD (MSP7336_03588, A0A375Z302)
  N(2)-acetyl-L-ornithine + 2-oxoglutarate = N-acetyl-L-glutamate 5-semialdehyde + L-glutamate [RHEA:18049]

Sub-pathway: carbamoyl phosphate from bicarbonate
Step 1 of 1: carbamoyl-phosphate synthase (glutamine-hydrolyzing) (EC 6.3.5.5). Genes: carA (MSP7336_03849, A0A375Z3R1)
  hydrogencarbonate + L-glutamine + 2 ATP + H2O = carbamoyl phosphate + L-glutamate + 2 ADP + phosphate + 2 H(+) [RHEA:18633]
  L-glutamine + H2O = L-glutamate + NH4(+) [RHEA:15889]
Step 1 of 1: carbamoyl-phosphate synthase (glutamine-hydrolyzing) (EC 6.3.5.5); carbamoyl-phosphate synthase (ammonia) (EC 6.3.4.16). Genes: carB (MSP7336_03848, A0A1E3TCI3)
  hydrogencarbonate + L-glutamine + 2 ATP + H2O = carbamoyl phosphate + L-glutamate + 2 ADP + phosphate + 2 H(+) [RHEA:18633]
  hydrogencarbonate + NH4(+) + 2 ATP = carbamoyl phosphate + 2 ADP + phosphate + 2 H(+) [RHEA:18029]

Sub-pathway: L-arginine from L-ornithine and carbamoyl phosphate
Step 2 of 3: argininosuccinate synthase (EC 6.3.4.5). Genes: argG (MSP7336_03585, A0A1E3T7G5)
  L-citrulline + L-aspartate + ATP = 2-(N(omega)-L-arginino)succinate + AMP + diphosphate + H(+) [RHEA:10932]
Step 3 of 3: argininosuccinate lyase (EC 4.3.2.1). Genes: argH (MSP7336_03584, A0A375Z2J3)
  2-(N(omega)-L-arginino)succinate = fumarate + L-arginine [RHEA:24020]

Not placed at a step:
Other members. Genes: argR (MSP7336_03586, A0A1E3T8V5)
